EMBL GEMs Oleispira antarctica RB 8: genome-scale metabolic model of Oleispira antarctica RB 8
Built automatically with CarveMe from the RefSeq genome (Machado et al. 2018, PMID 30192979).

The model has 1516 reactions, 1109 metabolites and 797 genes. Metabolites by compartment: cytosol 795, periplasm 192, extracellular space 122.
The model file names no subsystems; reactions are grouped by the subsystem or pathway that their identifiers have in BiGG, VMH, KEGG or MetaCyc, so a group may be only a fragment of its pathway.

Subsystems (reactions, genes):
- Glycerophospholipid metabolism: 156, 22
- Cofactor and Prosthetic Group Biosynthesis: 132, 123
- Cell Envelope Biosynthesis: 126, 48
- Exchange and demand reactions: 124, 0
- Transport, Inner Membrane: 101, 27
- Nucleotide Salvage Pathway: 95, 70
- Transport, Outer Membrane Porin: 63, 2
- Transport: 53, 46
- Membrane Lipid Metabolism: 51, 29
- Alternate Carbon Metabolism: 39, 47
- Lipopolysaccharide Biosynthesis / Recycling: 29, 21
- Arginine and proline metabolism: 26, 27
- Inorganic Ion Transport and Metabolism: 26, 27
- Murein Recycling: 25, 18
- PHAs Metabolism: 24, 3
- Transport, extracellular: 23, 22
- Oxidative Phosphorylation: 23, 43
- Transport, Outer Membrane: 21, 16
- Purine and Pyrimidine Biosynthesis: 21, 24
- Tyrosine, Tryptophan, and Phenylalanine Metabolism: 20, 22
- Valine, leucine, and isoleucine metabolism: 15, 12
- Reactions with no subsystem: 14, 10
- Citric Acid Cycle: 13, 18
- Cysteine Metabolism: 12, 20
- Nitrogen metabolism: 12, 12
- Folate Metabolism: 12, 14
- Glycolysis / Gluconeogenesis: 12, 15
- Threonine and Lysine Metabolism: 12, 14
- Murein Biosynthesis: 12, 8
- Lysine metabolism: 11, 2
- Methionine Metabolism: 11, 12
- Histidine metabolism: 11, 13
- Pentose phosphate pathway: 11, 9
- Membrane Metabolism: 10, 1
- Alanine and Aspartate Metabolism: 8, 10
- Pyruvate metabolism: 7, 11
- 4 hydroxyphenylacetate catabolism: 6, 1
- Nucleotides and nucleic acids: 6, 2
- Anaplerotic Reactions: 6, 7
- NAD Metabolism: 6, 3
- Aromatic Compounds Degradation, B Ketoadipate pathway: 5, 3
- Vitamins and Cofactor Biosynthesis: 5, 3
- Aromatic Compound degradation: 5, 1
- Glycine and Serine Metabolism: 5, 6
- Glutamate metabolism: 5, 9
- Sulfur metabolism: 4, 4
- Amino Acid Metabolism: 4, 4
- Methylglyoxal Metabolism: 4, 3
- Lipids: 3, 2
- Fatty Acid Degradation: 3, 4
- TCA cycle: 3, 3
- Other Amino Acid Metabolism: 3, 4
- Fatty Acid Metabolism: 3, 2
- Folate biosynthesis: 3, 2
- Valine, leucine and isoleucine degradation: 3, 2
- Fatty acid activation: 3, 2
- Glycine, serine, alanine, and threonine metabolism: 3, 2
- Tyrosine metabolism: 2, 1
- Glycerolipid metabolism: 2, 2
- Glycine, serine and threonine metabolism: 2, 3
- Purine metabolism: 2, 0
- Riboflavin metabolism: 2, 3
- Membrane bioenergetics: 2, 3
- Galactose metabolism: 2, 0
- Carbohydrates and related molecules: 2, 1
- Glyoxylate Metabolism: 2, 1
- Glyoxylate and dicarboxylate metabolism: 2, 2
- Calvin cycle/Pentose phosphate pathway: 2, 2
- Glutathione metabolism: 2, 3
- Biomass and maintenance functions: 2, 4
- Gluconeogenesis: 2, 2
- Benzoate degradation: 1, 1
- Urea cycle and metabolism of amino groups: 1, 1
- Aminosugars metabolism: 1, 0
- Nucleotide Metabolism: 1, 0
- Thiamine metabolism: 1, 0
- Coenzymes and prosthetic groups: 1, 0
- IMP Biosynthesis: 1, 2
- Redox Metabolism: 1, 1
- Alternate Carbon and Nitrogen source, Amines and Polyamines Metabolism: 1, 1
- Putative Transporters: 1, 0
- Pyrimidine metabolism: 1, 0
- Fatty acid synthesis: 1, 0
- Fructose and mannose metabolism: 1, 0
- Phosphate and sulfur: 1, 0
- Energy Metabolism: 1, 0
- Photosynthesis: 1, 0
- Glycolysis: 1, 2
- Butanoate metabolism: 1, 1
- Amino acids and related molecules: 1, 1
- Channel-type facilitator: 1, 4
- Polyprenyl Metabolism: 1, 1
- Inositol phosphate metabolism: 1, 0
- 1 2 Propanediol Catabolism: 1, 1
- Other: 1, 0
- Nitrite metabolism: 1, 1
- Propanoate metabolism: 1, 2
- Respiration: 1, 1
- Carbon fixation: 1, 0
- Nucleotides: 1, 2
- Cofactor Metabolism: 1, 0
- Glycogen and sucrose metabolism: 1, 1
- Alanine, aspartate and glutamate metabolism: 1, 1
- Oxidoreduction of electron transfer metabolites: 1, 1
- Lipopolysaccharide biosynthesis: 1, 1
- Cofactor and Prosthetic Group Metabolism: 1, 3
- Tryptophan metabolism: 1, 1
- UREA CYCLE: 1, 7
- Transport, ABC system: 1, 5
- Aromatic Compounds Degradation, Toluene Pathway: 1, 2

Biomass reaction Biomass reaction: 0.000215957 10-Formyltetrahydrofolate + 0.497466 L-Alanine + 0.000215957 S-Adenosyl-L-methionine + 0.286451 L-Arginine + 0.233442 L-Asparagine + 0.233442 L-Aspartate + 52.4155 ATP + 0.00504062 Calcium + 0.00504062 Chloride + 0.000557809 Coenzyme A + 9.68419e-05 Co2+ + 0.129292 CTP + 0.000686609 Cu2+ + 0.0886878 L-Cysteine + 0.0253397 DATP + 0.0261638 DCTP + 0.0261638 DGTP + 0.0253397 DTTP + 0.000215957 Flavin adenine dinucleotide oxidized + 0.00650293 Fe2+ + 0.00756142 Fe3+ + 0.254849 L-Glutamine + 0.254849 L-Glutamate + 0.59329 Glycine + 0.208303 GTP + 47.0666 H2O + 0.0917461 L-Histidine + 0.281354 L-Isoleucine + 0.189029 Potassium + 0.436303 L-Leucine + 0.332324 L-Lysine + 0.148832 L-Methionine + 0.00840103 Magnesium + 0.000215957 5,10-Methylenetetrahydrofolate + 0.000669178 Mn2+ + 9.68419e-05 Menaquinol 8 + 0.00177318 Nicotinamide adenine dinucleotide + 0.000432883 Nicotinamide adenine dinucleotide phosphate + 0.179414 L-Phenylalanine + 0.214074 L-Proline + 0.000215957 Pyridoxal 5'-phosphate + 0.000215957 Riboflavin + 0.208977 L-Serine + 0.004201 Sulfate + 0.000215957 5,6,7,8-Tetrahydrofolate + 0.000215957 Thiamine diphosphate + 0.245675 L-Threonine + 0.0550478 L-Tryptophan + 0.133541 L-Tyrosine + 0.0968419 Undecaprenyl-diphospho-N-acetylmuramoyl-(N-acetylglucosamine)-L-ala-D-glu-meso-2,6-diaminopimeloyl-D-ala-D-ala + 0.139553 UTP + 0.409798 L-Valine + 0.000330231 Zinc => 52.2462 ADP + 52.2462 H+ + 52.242 Phosphate + 0.749462 Diphosphate